3-phenylpropanoate degradation in Zobellella endophytica

Class: Aromatic compound metabolism. Proteins placed by automatic annotation (unreviewed entries).

Member: 2-oxopent-4-enoate hydratase (EC 4.2.1.80). Genes: mhpD (C7H85_15265, A0A2P7R1K8)
  (S)-4-hydroxy-2-oxopentanoate = (2Z)-2-hydroxypenta-2,4-dienoate + H2O [RHEA:22580]
Member: 3-carboxyethylcatechol 2,3-dioxygenase (EC 1.13.11.16). Genes: mhpB (C7H85_15275, A0A2P7R1N5)
  3-(2,3-dihydroxyphenyl)propanoate + O2 = (2Z,4E)-2-hydroxy-6-oxonona-2,4-dienedioate + H(+) [RHEA:23840]
  (2E)-3-(2,3-dihydroxyphenyl)prop-2-enoate + O2 = (2Z,4E,7E)-2-hydroxy-6-oxonona-2,4,7-trienedioate + H(+) [RHEA:25054]
Member: 3-(3-hydroxy-phenyl)propanoic acid hydroxylase (EC 1.14.13.127). Genes: mhpA (C7H85_15280, A0A2P7R1M3)
  3-(3-hydroxyphenyl)propanoate + NADH + O2 + H(+) = 3-(2,3-dihydroxyphenyl)propanoate + NAD(+) + H2O [RHEA:24785]
  (2E)-3-(3-hydroxyphenyl)prop-2-enoate + NADH + O2 + H(+) = (2E)-3-(2,3-dihydroxyphenyl)prop-2-enoate + NAD(+) + H2O [RHEA:27846]
Member: 2-hydroxy-6-oxonona-2,4-dienedioate hydrolase (EC 3.7.1.14). Genes: mhpC (C7H85_15270, A0A2P7R1K2)
  (2Z,4E)-2-hydroxy-6-oxonona-2,4-dienedioate + H2O = (2Z)-2-hydroxypenta-2,4-dienoate + succinate + H(+) [RHEA:34187]
  (2Z,4E,7E)-2-hydroxy-6-oxonona-2,4,7-trienedioate + H2O = (2Z)-2-hydroxypenta-2,4-dienoate + fumarate + H(+) [RHEA:34191]
